Phosphatidylglycerol biosynthesis in Burkholderia territorii

Class: Phospholipid metabolism. Proteins placed by automatic annotation (unreviewed entries).

Sub-pathway: phosphatidylglycerol from CDP-diacylglycerol
Step 2 of 2: phosphatidylglycerophosphatase (EC 3.1.3.27). Genes: WT27_26725 (A0A103QTI6)
  a 1,2-diacyl-sn-glycero-3-phospho-(1'-sn-glycero-3'-phosphate) + H2O = a 1,2-diacyl-sn-glycero-3-phospho-(1'-sn-glycerol) + phosphate [RHEA:33751]
